UTP and CTP dephosphorylation II

Organism: Oryza nivara
Source: OnivaraCyc enzyme list, placed on PMN pathways by enzyme name (computationally predicted pathway/genome database)

Identifier: PWY-7177
Synonyms: pyrimidine nucleotides dephosphorylation
Pathway class: UTP and CTP Dephosphorylation
Evidence in the reference record: computational

Summary (from the reference record of this pathway):
The key enzyme of this pathway is apyrase (EC 3.6.1.5, apyrase). Apyrases are active against both di- and triphosphate nucleotides (NDPs and NTPs) and hydrolyze NTPs to nucleotide monophosphates (NMPs) in two distinct successive phosphate-releasing steps, with NDPs as intermediates. They are widely distributed in eukaryotic cells from yeast [PMID 10409709] to mammals [PMID 9556635], but similar enzymes have also been reported in bacteria [PMID 15576788]. They differ from ATPases, which specifically hydrolyze ATP, by hydrolyzing both ATP and ADP (although the relative rates of ATP and ADP hydrolysis differ depending on the species) [PMID 8611638]. Apyrases can be divided into ecto-apyrases, in which the catalytic domain is outside the cell [PMID 7721538], and endo-apyrases, with the catalytic site inside the cell [PMID 8611638]. Ecto-apyrases participate in neurotransmission, blood platelet aggregation, and pressure regulation. Endo-apyrases are involved in protein glycosylation and sugar level control and in regulation of membrane integrity. Apyrases are well studied in lower [PMID 8703025, 10409709, 12686557] and higher eukaryotes [PMID 9364474, 11985621, 15122917, 16752921], and less so in plants [PMID 8579614, 17434987]. They appear to be absent from bacteria and archaea. Apyrases are involved in many functions, and the pathway may be utilized in different capacities depending on specific cases. One case that has been studied involves protein and lipid glycosylation within the Golgi apparatus. NDP-sugars are synthesized in the cytosol and translocated into the Golgi lumen via specific membrane carriers. After transfer of sugar residues to proteins and lipids by galactosyltransferases, the resulting NDPs is likely hydrolyzed by the apyrases to NMPs. In this way, the NDPs, which are highly inhibitory to galactosyltransferases, do not accumulate in the lumen of the Golgi apparatus. The NMPs then exit the Golgi lumen by exchange with new cytosolic NDP-sugars via an anti-porter [PMID 9204706, 10409709].

Reaction steps:
1. ATP + UTP + L-glutamine + H2O => 2 H+ + ADP + phosphate + CTP + L-glutamate (EC 6.3.4.2; CTPSYN-RXN)
   enzyme: CTP synthetase, encoded by ONIVA05G28610, ONIVA05G28220, ONIVA05G28330, ONIVA05G28400, ONIVA01G28240, ONIVA01G25960, ONIVA07G21370
2. 2 H2O + CTP => 2 H+ + 2 phosphate + CMP (EC 3.6.1.5; RXN-12200)
   no enzyme is linked to this step in the database
3. 2 H2O + UTP => 2 H+ + 2 phosphate + UMP (EC 3.6.1.5; RXN-12199)
   no enzyme is linked to this step in the database

Genes (7): ONIVA05G28610, ONIVA05G28220, ONIVA05G28330, ONIVA05G28400, ONIVA01G28240, ONIVA01G25960, ONIVA07G21370
